EMBL GEMs Oceanibulbus indolifex HEL 45: Lipids
Organism: Oceanibulbus indolifex HEL 45
5 reactions and 2 genes.
The model file names no subsystems; reactions are grouped by the subsystem or pathway that their identifiers have in BiGG, VMH, KEGG or MetaCyc, so a group may be only a fragment of its pathway.

- Acetyl-CoA + Decanoyl CoA <=> 3-Oxododecanoyl-CoA + CoA in the cytosol. Acetyl CoA C acyltransferase  decanoyl CoA (EC 2.3.1.16), no gene assigned.
- Acetyl-CoA + Dodecanoyl CoA n C120CoA <=> 3-Oxotetradecanoyl-CoA + CoA in the cytosol. Acetyl CoA C acyltransferase  dodecanoyl CoA, no gene assigned.
- O2 + 2 2-Methylbutanoyl-CoA => 2 H2O + 2 Trans-2-Methylbut-2-enoyl-CoA in the cytosol. Acyl CoA dehydrogenase  2 methylbutnoyl CoA (EC 1.3.99.2), encoded by WP_007120593.1.
- NAD+ + Decanoyl CoA <=> Trans-Dec-2-enoyl-CoA + H+ + NADH in the cytosol. Acyl CoA dehydrogenase  decanoyl CoA (EC 1.1.1, 1.3.99.3), encoded by WP_007119924.1 or WP_007120593.1.
- NAD+ + Dodecanoyl CoA n C120CoA <=> H+ + NADH + Trans Dodec 2 enoyl CoA in the cytosol. Acyl CoA dehydrogenase  dodecanoyl CoA, encoded by WP_007119924.1 or WP_007120593.1.